Lipids in Nakamurella panacisegetis P4 7 KCTC 19426 CECT 7604
Subsystem of EMBL GEMs Nakamurella panacisegetis P4 7 KCTC 19426 CECT 7604, a genome-scale metabolic model of Nakamurella panacisegetis P4 7 KCTC 19426 CECT 7604. It holds 5 reactions and 3 genes.
The model file names no subsystems; reactions are grouped by the subsystem or pathway that their identifiers have in BiGG, VMH, KEGG or MetaCyc, so a group may be only a fragment of its pathway.

reaction | equation | compartment | EC | gene rule | PMID
Acetyl CoA C acyltransferase  decanoyl CoA | Acetyl-CoA + Decanoyl CoA <-> 3-Oxododecanoyl-CoA + CoA | cytosol | 2.3.1.16 | WP_090475475.1 | -
Acetyl CoA C acyltransferase  dodecanoyl CoA | Acetyl-CoA + Dodecanoyl CoA n C120CoA <-> 3-Oxotetradecanoyl-CoA + CoA | cytosol | - | WP_090475475.1 | -
Acyl CoA dehydrogenase  2 methylbutnoyl CoA | O2 + 2 2-Methylbutanoyl-CoA -> 2 H2O + 2 Trans-2-Methylbut-2-enoyl-CoA | cytosol | 1.3.99.2 | WP_090476208.1 | -
Acyl CoA dehydrogenase  decanoyl CoA | NAD+ + Decanoyl CoA <-> Trans-Dec-2-enoyl-CoA + H+ + NADH | cytosol | 1.1.1, 1.3.99.3 | WP_090476208.1 or WP_090476720.1 | -
Acyl CoA dehydrogenase  dodecanoyl CoA | NAD+ + Dodecanoyl CoA n C120CoA <-> H+ + NADH + Trans Dodec 2 enoyl CoA | cytosol | - | WP_090476208.1 or WP_090476720.1 | -